A KEGG organism pathway
Organism: Tunturiibacter empetritectus (Prokaryotes > Bacteria > Acidobacteriota > Tunturiibacter)
Derived from the reference map by orthology, which does not show that the pathway is active here.
Only part of this genome's gene assignments is listed here.

[Reactions]
- L-Leucine <=> 4-Methyl-2-oxopentanoate. L-Leucine + 2-Oxoglutarate <=> 4-Methyl-2-oxopentanoate + L-Glutamate (R01090, EC 2.6.1.42). Catalysed by branched-chain amino acid aminotransferase: RBB75_03685.
- Enzyme N6-(dihydrolipoyl)lysine => Enzyme N6-(lipoyl)lysine. Enzyme N6-(dihydrolipoyl)lysine + NAD+ <=> Enzyme N6-(lipoyl)lysine + NADH + H+ (R07618, EC 1.8.1.4). Catalysed by dihydrolipoyl dehydrogenase: lpdA (RBB75_07550).
- (S)-3-Hydroxy-3-methylglutaryl-CoA => Acetoacetate. (S)-3-Hydroxy-3-methylglutaryl-CoA <=> Acetyl-CoA + Acetoacetate (R01360, EC 4.1.3.4). Catalysed by hydroxymethylglutaryl-CoA lyase: RBB75_14590.
- 2-Methylacetoacetyl-CoA => Propanoyl-CoA + Acetyl-CoA. Propanoyl-CoA + Acetyl-CoA <=> CoA + 2-Methylacetoacetyl-CoA (R00927, EC 2.3.1.16). Catalysed by acetyl-CoA acyltransferase: RBB75_01350.
- Acetyl-CoA <=> Acetoacetyl-CoA. 2 Acetyl-CoA <=> CoA + Acetoacetyl-CoA (R00238, EC 2.3.1.16). Catalysed by acetyl-CoA acyltransferase: RBB75_01350.
- Acetoacetate <=> Acetoacetyl-CoA. Succinyl-CoA + Acetoacetate <=> Succinate + Acetoacetyl-CoA (R00410, EC 2.8.3.5). Catalysed by 3-oxoacid CoA-transferase subunit A: RBB75_12020.
- L-Valine <=> 3-Methyl-2-oxobutanoic acid. L-Valine + 2-Oxoglutarate <=> 3-Methyl-2-oxobutanoic acid + L-Glutamate (R01214, EC 2.6.1.42). Catalysed by branched-chain amino acid aminotransferase: RBB75_03685.
- L-Isoleucine <=> (S)-3-Methyl-2-oxopentanoic acid. L-Isoleucine + 2-Oxoglutarate <=> (S)-3-Methyl-2-oxopentanoic acid + L-Glutamate (R02199, EC 2.6.1.42). Catalysed by branched-chain amino acid aminotransferase: RBB75_03685.

Name of this pathway: Valine, leucine and isoleucine degradation - Tunturiibacter empetritectus
KEGG pathway temp00280
Class: Metabolism > Amino acid metabolism
